L-histidine biosynthesis in Polaribacter butkevichii

Class: Amino-acid biosynthesis. Proteins placed by automatic annotation (unreviewed entries).

Sub-pathway: L-histidine from 5-phospho-alpha-D-ribose 1-diphosphate
Step 1 of 9: ATP phosphoribosyltransferase (EC 2.4.2.17). Genes: hisG (BTO14_07605, A0A2P6CDZ0)
  1-(5-phospho-beta-D-ribosyl)-ATP + diphosphate = 5-phospho-alpha-D-ribose 1-diphosphate + ATP [RHEA:18473]
Step 3 of 9: phosphoribosyl-AMP cyclohydrolase (EC 3.5.4.19); phosphoribosyl-ATP diphosphatase (EC 3.6.1.31). Genes: hisI (BTO14_07565, A0A2P6CDZ5)
  1-(5-phospho-beta-D-ribosyl)-5'-AMP + H2O = 1-(5-phospho-beta-D-ribosyl)-5-[(5-phospho-beta-D-ribosylamino)methylideneamino]imidazole-4-carboxamide [RHEA:20049]
  1-(5-phospho-beta-D-ribosyl)-ATP + H2O = 1-(5-phospho-beta-D-ribosyl)-5'-AMP + diphosphate + H(+) [RHEA:22828]
Step 4 of 9: 1-(5-phosphoribosyl)-5-[(5-phosphoribosylamino)methylideneamino]imidazole-4-carboxamide isomerase (EC 5.3.1.16). Genes: hisA (BTO14_07575, A0A2P6CDY8)
  1-(5-phospho-beta-D-ribosyl)-5-[(5-phospho-beta-D-ribosylamino)methylideneamino]imidazole-4-carboxamide = 5-[(5-phospho-1-deoxy-D-ribulos-1-ylimino)methylamino]-1-(5-phospho-beta-D-ribosyl)imidazole-4-carboxamide [RHEA:15469]
Step 5 of 9: imidazole glycerol-phosphate synthase (EC 4.3.2.10). Genes: hisF (BTO14_07570, A0A2P6CDZ2)
  5-[(5-phospho-1-deoxy-D-ribulos-1-ylimino)methylamino]-1-(5-phospho-beta-D-ribosyl)imidazole-4-carboxamide + L-glutamine = D-erythro-1-(imidazol-4-yl)glycerol 3-phosphate + 5-amino-1-(5-phospho-beta-D-ribosyl)imidazole-4-carboxamide + L-glutamate + H(+) [RHEA:24793]
Step 5 of 9: imidazole glycerol-phosphate synthase (EC 4.3.2.10); glutaminase (EC 3.5.1.2). Genes: hisH (BTO14_07585, A0A2P6CE16)
  5-[(5-phospho-1-deoxy-D-ribulos-1-ylimino)methylamino]-1-(5-phospho-beta-D-ribosyl)imidazole-4-carboxamide + L-glutamine = D-erythro-1-(imidazol-4-yl)glycerol 3-phosphate + 5-amino-1-(5-phospho-beta-D-ribosyl)imidazole-4-carboxamide + L-glutamate + H(+) [RHEA:24793]
  L-glutamine + H2O = L-glutamate + NH4(+) [RHEA:15889]
Step 6 of 9: imidazoleglycerol-phosphate dehydratase (EC 4.2.1.19); histidinol-phosphatase (EC 3.1.3.15). Genes: hisB (BTO14_07590, A0A2P6CDZ9)
  D-erythro-1-(imidazol-4-yl)glycerol 3-phosphate = 3-(imidazol-4-yl)-2-oxopropyl phosphate + H2O [RHEA:11040]
  L-histidinol phosphate + H2O = L-histidinol + phosphate [RHEA:14465]
Step 7 of 9: histidinol-phosphate transaminase (EC 2.6.1.9). Genes: hisC (BTO14_07595, A0A2P6CE36)
  L-histidinol phosphate + 2-oxoglutarate = 3-(imidazol-4-yl)-2-oxopropyl phosphate + L-glutamate [RHEA:23744]
Step 9 of 9: histidinol dehydrogenase (EC 1.1.1.23). Genes: hisD (BTO14_07600, A0A2P6CDY6)
  L-histidinol + 2 NAD(+) + H2O = L-histidine + 2 NADH + 3 H(+) [RHEA:20641]
